AGORA2 Proteus vulgaris KCTC 2579: Reactions with no subsystem
Organism: Proteus vulgaris KCTC 2579
1 reaction.

1. bio1
   0.0030965 10-Formyltetrahydrofolate + 0.0030965 2-Demethylmenaquinone 8 + 0.0030965 5-Methyltetrahydrofolate + 0.0030965 acyl carrier protein + 0.025011 Peptidoglycan polymer (n subunits) + 0.0030965 Adenosylcobalamin + 0.42793 L-alanine + 0.0030965 S-Adenosyl-L-methionine + 0.2467 L-arginine + 0.20083 L-asparagine + 0.20083 L-aspartate + 40.1102 ATP + 0.0030965 calcium(2+) + 0.0030965 Chloride + 0.010648 cardiolipin (tetraoctadecanoyl, n-C18:0) + 0.010648 cardiolipin (14-methyl-hexadecanoyl, anteiso-C17) + 0.010648 cardiolipin (15-methyl-hexadecanoyl, iso-C17) + 0.0030965 CoA + 0.0030965 Co2+ + 0.025011 core oligosaccharide lipid A + 0.084104 CTP + 0.0030965 Cu2+ + 0.076147 L-cysteine + 0.019935 dATP + 0.012111 dCTP + 0.012111 dGTP + DNA replication + 0.02504 dTDP-L-rhamnose + 0.019935 dTTP + 0.0030965 FAD + 0.0030965 Fe2+ + 0.0030965 Fe3+ + 0.21909 L-glutamine + 0.21909 L-glutamate + 0.50987 Glycine + 0.0030965 Reduced glutathione + 0.13541 GTP + 35.5403 H2O + 0.079264 L-histidine + 0.2418 L-isoleucine + 0.0030965 potassium + 0.02504 KDO(2)-lipid IV(A) with laurate + 0.37539 L-leucine + 0.28544 L-lysine + 0.1278 L-methionine + 0.0030965 magnesium + 0.0030965 Mn2+ + 0.0030965 Menaquinone 8 + 0.0030965 NAD+ + 0.0030965 NADP+ + 0.010648 phosphatidylethanolamine (dioctadecanoyl, n-C18:0) + 0.010648 Phosphatidylethanolamine (14-methyl-hexadecanoyl, anteiso-C17) + 0.010648 Phosphatidylethanolamine (15-methyl-hexadecanoyl, iso-C17) + 0.010648 Phosphatidylglycerol (dioctadecanoyl, n-C18:0) + 0.010648 Phosphatidylglycerol (14-methyl-hexadecanoyl, anteiso-C17) + 0.010648 Phosphatidylglycerol (15-methyl-hexadecanoyl, iso-C17) + 0.15452 L-phenylalanine + 0.0030965 Protoheme + 0.18435 L-proline + Protein biosynthesis + 0.0030965 Putrescine + 0.0030965 Pyridoxal 5-phosphate + 0.0030965 Ubiquinone-8 + 0.0030965 Riboflavin + RNA transcription + 0.17946 L-serine + 0.0030965 Siroheme + 0.0030965 sulfate + 0.0030965 Spermidine + 0.0030965 5,6,7,8-Tetrahydrofolate + 0.0030965 Thiamine diphosphate + 0.21107 L-threonine + 0.047202 L-tryptophan + 0.12068 L-tyrosine + 0.025011 Undecaprenyl diphosphate + 0.090832 UTP + 0.35223 L-valine + 0.0030965 Zinc → 0.025011 Peptidoglycan polymer (n-1 subunits) + 40 ADP + 0.0030965 apoprotein + Produced biomass + 0.0030965 Cobinamide + 0.0030965 5,6-Dimethylbenzimidazole + 40 H+ + 39.9969 phosphate + 0.48461 Diphosphate  (cytoplasm)